Ergothioneine biosynthesis in Candidatus Protofrankia datiscae

Class: Amino-acid biosynthesis. Proteins placed by automatic annotation (unreviewed entries).

Member: glutamate--cysteine ligase (EC 6.3.2.2). Genes: egtA (FsymDg_4501, F8B050)
  L-cysteine + L-glutamate + ATP = gamma-L-glutamyl-L-cysteine + ADP + phosphate + H(+) [RHEA:13285]
Member: L-histidine N(alpha)-methyltransferase (EC 2.1.1.44). Genes: egtD (FsymDg_4504, F8B053)
  L-histidine + 3 S-adenosyl-L-methionine = hercynine + 3 S-adenosyl-L-homocysteine + 3 H(+) [RHEA:38471]
Member: gamma-glutamyl hercynylcysteine S-oxide synthase (EC 1.14.99.50). Genes: egtB (FsymDg_4502, F8B051)
  gamma-L-glutamyl-L-cysteine + hercynine + O2 = gamma-L-glutamyl-hercynylcysteine S-oxide + H2O [RHEA:42672]
Member: gamma-glutamyl hercynylcysteine S-oxide hydrolase (EC 3.5.1.118). Genes: egtC (FsymDg_4503, F8B052)
  gamma-L-glutamyl-hercynylcysteine S-oxide + H2O = S-(hercyn-2-yl)-L-cysteine S-oxide + L-glutamate [RHEA:42684]
